# Pentose and glucuronate interconversions - Aerococcus viridans
KEGG pathway avs00040
Organism: Aerococcus viridans (Prokaryotes > Bacteria > Bacilli > Aerococcus)
Genes are placed on KEGG's reference pathway by orthology. The organism may not use every step.
Class: Metabolism > Carbohydrate metabolism

Reactions
* UDP-glucose <=> UDP-glucuronate. UDP-glucose + H2O + 2 NAD+ <=> UDP-glucuronate + 2 NADH + 2 H+ (R00286, EC 1.1.1.22). Catalysed by UDPglucose 6-dehydrogenase: AWM76_08150.
* D-Glucose 1-phosphate => UDP-glucose. UTP + D-Glucose 1-phosphate <=> Diphosphate + UDP-glucose (R00289, EC 2.7.7.9). Catalysed by UTP--glucose-1-phosphate uridylyltransferase: AWM76_03045, AWM76_09310.
* D-Ribulose 5-phosphate <=> D-Xylulose 5-phosphate (R01529, EC 5.1.3.1). Catalysed by ribulose-phosphate 3-epimerase: AWM76_07465.
